Antigen processing-Cross presentation

Organism: Rattus norvegicus
Source: Reactome R-RNO-1236975; GO: antigen processing and presentation of exogenous peptide antigen via MHC class I (GO:0042590)

Inferred computationally, by protein orthology, from the curated human pathway; names of forms and residue numbers follow that pathway's proteins.

Evidence (PubMed): 15761154, 19218463, 20171863, 16181333, 16181335, 17157489

Part of: Class I MHC mediated antigen processing & presentation
Sub-pathways:
- Cross-presentation of particulate exogenous antigens (phagosomes)
- Endosomal/Vacuolar pathway
- ER-Phagosome pathway
- Cross-presentation of soluble exogenous antigens (endosomes)

Genes (sub-pathways included) (75): A0A0G2K1E1, A0A0G2K4S5, A0A8I5ZNE7, A0A8I5ZTS2, A0A8I6ADU9, A0A8I6AK64, A0A8I6AQL1, A0A8I6ASE5, A0A8J8XB15, A0A8J8XQ64, A0A8J8Y6P7, A0A8J8YPS9, AABR07044308.1, Adrm1, B2m, Cd207, Cd36, Cyba, Cybb, F1LQF2, Fcgr1a, H2-m10.6l, Itgav, Lnpep, Mrc1, Mrc2, Ncf1, Ncf2, Ncf4, Pdia3, Psma1, Psma2, Psma3, Psma4, Psma5, Psma6, Psma7, Psmb1, Psmb10, Psmb2, Psmb3, Psmb4, Psmb5, Psmb6, Psmb6l1, Psmb7, Psmb8, Psmb9, Psmc1, Psmc2, Psmc3, Psmc4, Psmc5, Psmd1, Psmd11, Psmd12, Psmd13, Psmd2, Psmd6, Psmd7, Psmd8, Psme1, Psme2, Q4V8E2, Q6MFZ3, Q6MFZ4, RT1-A2, RT1-M1-5, RT1-M2, RT1-M5, RT1-M6-2, RT1-N3, Snap23, Vamp3, Vamp8